Tetrahydrofolate biosynthesis in Limosilactobacillus secaliphilus

Class: Cofactor biosynthesis. Proteins placed by automatic annotation (unreviewed entries).

Sub-pathway: 5,6,7,8-tetrahydrofolate from 7,8-dihydrofolate
Step 1 of 1: dihydrofolate reductase (EC 1.5.1.3). Genes: IV45_GL000495 (A0A0R2IAB7)
  (6S)-5,6,7,8-tetrahydrofolate + NADP(+) = 7,8-dihydrofolate + NADPH + H(+) [RHEA:15009]
